MapMan bin: Vesicle trafficking > regulation of membrane tethering and fusion > RAB-GTPase membrane association > RAB-GTPase geranylgeranyltransferase (RGT) complex > accessory component
Species: Arabidopsis thaliana
Database: MapMan bin assignment (Mercator4 X4, Ensembl Plants 39)
Identifier: 22.9.4.1.3
Parent bin: Vesicle trafficking > regulation of membrane tethering and fusion > RAB-GTPase membrane association > RAB-GTPase geranylgeranyltransferase (RGT) complex

Genes assigned to this bin (1):
- REP (Rab escort protein)
